LPS core biosynthesis in Alteromonas profundi

Class: Bacterial outer membrane biogenesis. Proteins placed by automatic annotation (unreviewed entries).

Member: D-glycero-beta-D-manno-heptose-7-phosphate kinase (EC 2.7.1.167); D-glycero-beta-D-manno-heptose 1-phosphate adenylyltransferase (EC 2.7.7.70). Genes: hldE (GTH32_09380, A0A7X5LMJ3)
  D-glycero-beta-D-manno-heptose 7-phosphate + ATP = D-glycero-beta-D-manno-heptose 1,7-bisphosphate + ADP + H(+) [RHEA:27473]
  D-glycero-beta-D-manno-heptose 1-phosphate + ATP + H(+) = ADP-D-glycero-beta-D-manno-heptose + diphosphate [RHEA:27465]
Member: lipid IVA 3-deoxy-D-manno-octulosonic acid transferase (EC 2.4.99.12). Genes: GTH32_12875 (A0A7X5LMF6)
  lipid IVA (E. coli) + CMP-3-deoxy-beta-D-manno-octulosonate = alpha-Kdo-(2->6)-lipid IVA (E. coli) + CMP + H(+) [RHEA:28066]
Member: 3-deoxy-D-manno-octulosonic acid kinase (EC 2.7.1.166). Genes: kdkA (GTH32_04835, A0A7X5LJM2)
  an alpha-Kdo-(2->6)-lipid IVA + ATP = a 4-O-phospho-alpha-Kdo-(2->6)-lipid IVA + ADP + H(+) [RHEA:74271]
